Organism: Dioscorea dumetorum
Source: MapMan bin assignment (PLAZA 5.0)

Prospindle assembly factor (1):
DDU693G0209

Centromere assembly maintenance (5):
DDU788G0026, DDU469G0292, DDU775G0297, DDU430G0039, DDU170G0019

Kinetochore proteins (5):
DDU272G0527 DDU319G0003 DDU407G0059 DDU469G0372 DDU501G0086

Microtubule destabilizing motor protein (7):
DDU043G0001, DDU256G0794, DDU524G0271, DDU556G0395, DDU556G0871, DDU789G0008, DDU789G0012

MapMan bin: Cell cycle organisation > mitosis and meiosis > chromosome segregation
Identifier: 13.3.2
Parent bin: Cell cycle organisation > mitosis and meiosis
Child terms with annotated genes: Cell cycle organisation > mitosis and meiosis > chromosome segregation > prospindle assembly factor (TPX2) (1); Cell cycle organisation > mitosis and meiosis > chromosome segregation > centromere assembly and maintenance (5); Cell cycle organisation > mitosis and meiosis > chromosome segregation > kinetochore proteins (5); Cell cycle organisation > mitosis and meiosis > chromosome segregation > microtubule destabilizing motor protein (Kinesin-13) (7)
